One subsystem of EMBL GEMs Desulfovibrio desulfuricans ND132, a genome-scale metabolic model of Desulfovibrio desulfuricans ND132: 7 reactions and 6 genes.
The model file names no subsystems; reactions are grouped by the subsystem or pathway that their identifiers have in BiGG, VMH, KEGG or MetaCyc, so a group may be only a fragment of its pathway.

1. Allantoinase, EC 3.5.2.5
   Allantoin + H2O => Allantoate + H+  (cytosol)
   Genes: WP_014321990.1

2. Carboxylic acid dissociation
   CO2 + H2O <=> Carbonic acid  (cytosol)
   Genes: WP_014323513.1

3. Ferredoxin-nitrate reductase, EC 1.7.7.2
   2 H+ + Nitrate + 2 Reduced ferredoxin => H2O + Nitrite + 2 Oxidized ferredoxin  (cytosol)
   Genes: WP_014322977.1

4. Nitric oxide reductase (rubredoxin)
   2 H+ + 2 Nitric oxide + 2 Rubredoxin reduced => H2O + Nitrous oxide + 2 Rubredoxin oxidized  (cytosol)
   Genes: WP_014321662.1 and WP_014322388.1

5. Nitrous oxide reductase (nadh), EC 1.7.99.6
   H+ + Nitrous oxide + NADH => H2O + NAD+ + Nitrogen  (cytosol)
   Genes: WP_014322819.1

6. Nitrite Reductase (Ubiquinole-8, periplasm)
   3 Ubiquinol-8 [cytosol] + 2 H+ [periplasm] + Nitrite [periplasm] => 3 Ubiquinone-8 [cytosol] + 2 H2O [periplasm] + Ammonium [periplasm]

7. Ureidoglycolate hydrolase, EC 3.5.3.19
   2 H+ + H2O + (-)-Ureidoglycolate => CO2 + Glyoxylate + 2 Ammonium  (cytosol)

Subsystem: Nitrogen metabolism